KEGG_URACIL-DNA_GLYCOSYLASE
Populus trichocarpa, PlantGSEA

uracil-DNA glycosylase

Genes (1):
- Potri.010G169600
